Coenzyme F0 biosynthesis in Planotetraspora mira

Class: Cofactor biosynthesis. Proteins placed by automatic annotation (unreviewed entries).

Member: 5-amino-6-(D-ribitylamino)uracil--L-tyrosine 4-hydroxyphenyl transferase (EC 2.5.1.147); 7,8-didemethyl-8-hydroxy-5-deazariboflavin synthase (EC 4.3.1.32). Genes: fbiC (Pmi06nite_66160, A0A8J3TVM5)
  5-amino-6-(D-ribitylamino)uracil + L-tyrosine + S-adenosyl-L-methionine = 5-amino-5-(4-hydroxybenzyl)-6-(D-ribitylimino)-5,6-dihydrouracil + 2-iminoacetate + 5'-deoxyadenosine + L-methionine + H(+) [RHEA:55200]
  5-amino-5-(4-hydroxybenzyl)-6-(D-ribitylimino)-5,6-dihydrouracil + S-adenosyl-L-methionine = 7,8-didemethyl-8-hydroxy-5-deazariboflavin + 5'-deoxyadenosine + L-methionine + NH4(+) + H(+) [RHEA:55204]
